# Protein homeostasis > ubiquitin-proteasome system > ubiquitin-fold protein conjugation > Cullin-based ubiquitylation complexes > CUL4-DDB1 E3 ubiquitin ligase complexes > COP10-DET1 module > regulator component DET1

Organism: Miscanthus sinensis
Source: MapMan bin assignment (PLAZA 5.0)

Genes assigned to this bin (2):
- Misin07G127000
- Misin13G040200

Identifier: 19.2.2.8.3.3.2
Parent bin: Protein homeostasis > ubiquitin-proteasome system > ubiquitin-fold protein conjugation > Cullin-based ubiquitylation complexes > CUL4-DDB1 E3 ubiquitin ligase complexes > COP10-DET1 module
